L-leucine biosynthesis in Clostridium puniceum

Class: Amino-acid biosynthesis. Proteins placed by automatic annotation (unreviewed entries).

Sub-pathway: L-leucine from 3-methyl-2-oxobutanoate
Step 1 of 4: 2-isopropylmalate synthase (EC 2.3.3.13). Genes: leuA_3 (CLPUN_38770, A0A1S8TA75)
  3-methyl-2-oxobutanoate + acetyl-CoA + H2O = (2S)-2-isopropylmalate + CoA + H(+) [RHEA:21524]
Step 2 of 4: 3-isopropylmalate dehydratase (EC 4.2.1.33). Genes: dmdB (CLPUN_01560, A0A1S8TXL7), dmdA (CLPUN_01570, A0A1S8TYG2)
  (2R,3S)-3-isopropylmalate = (2S)-2-isopropylmalate [RHEA:32287]
Step 3 of 4: 3-isopropylmalate dehydrogenase (EC 1.1.1.85). Genes: leuB (CLPUN_01550, A0A1S8TXC2)
  (2R,3S)-3-isopropylmalate + NAD(+) = 4-methyl-2-oxopentanoate + CO2 + NADH [RHEA:32271]
Step 4 of 4: branched-chain-amino-acid transaminase (EC 2.6.1.42). Genes: ilvK (CLPUN_39730, A0A1S8T973)
  L-leucine + 2-oxoglutarate = 4-methyl-2-oxopentanoate + L-glutamate [RHEA:18321]
  L-valine + 2-oxoglutarate = 3-methyl-2-oxobutanoate + L-glutamate [RHEA:24813]
  L-isoleucine + 2-oxoglutarate = (S)-3-methyl-2-oxopentanoate + L-glutamate [RHEA:24801]
